One subsystem of EMBL GEMs Desulfurivibrio alkaliphilus AHT 2, a genome-scale metabolic model of Desulfurivibrio alkaliphilus AHT 2: 14 reactions and 3 genes.
The model file names no subsystems; reactions are grouped by the subsystem or pathway that their identifiers have in BiGG, VMH, KEGG or MetaCyc, so a group may be only a fragment of its pathway.

1. 3,4DHBZt2
   3,4-Dihydroxybenzoate [extracellular space] <-> 3,4-Dihydroxybenzoate [periplasm]

2. 3-methylbutanoic acid transport via diffusion (extracellular to periplasm)
   3-Methylbutanoic acid [extracellular space] <-> 3-Methylbutanoic acid [periplasm]
   Genes: WP_013162923.1 or WP_013163262.1

3. 4-hydroxybenzaldehyde transport via diffusion (extracellular to periplasm)
   4-Hydroxybenzaldehyde [extracellular space] <-> 4-Hydroxybenzaldehyde [periplasm]
   Genes: WP_013162923.1 or WP_013163262.1

4. Arsenate transporter (extracellular to periplasm)
   Arsenate [extracellular space] <-> Arsenate [periplasm]
   Genes: WP_013162923.1 or WP_013163262.1

5. Butanol transport via diffusion (extracellular to periplasm)
   Butanol [extracellular space] <-> Butanol [periplasm]
   Genes: WP_013162923.1 or WP_013163262.1

6. Fatty acid (dodecanoate) transport via facilitated irreversible diffusion (extracellular to periplasm)
   Dodecanoate (n-C12:0) [extracellular space] -> Dodecanoate (n-C12:0) [periplasm]

7. Guanine transport via diffusion (extracellular to periplasm)
   Guanine [extracellular space] <-> Guanine [periplasm]
   Genes: WP_013162923.1 or WP_013163262.1

8. 4-hydroxyphenylacetate transport via diffusion (extracellular to periplasm)
   4-Hydroxyphenylacetate [extracellular space] <-> 4-Hydroxyphenylacetate [periplasm]
   Genes: WP_083774451.1

9. Isobutyrate transport via diffusion (extracellular to periplasm)
   Isobutyrate [extracellular space] <-> Isobutyrate [periplasm]
   Genes: WP_013162923.1 or WP_013163262.1

10. KDO(2)-lipid IV A transport via vector (periplasm to extracellular)
   KDO(2)-lipid IV(A) [periplasm] -> KDO(2)-lipid IV(A) [extracellular space]

11. L-cysteate transport via ABC system  (extracellular to periplasm)
   L-Cysteate [extracellular space] <-> L-Cysteate [periplasm]
   Genes: WP_013162923.1 or WP_013163262.1

12. Oxalate:Formate antiporter (extracellular to periplasm)
   Oxalate [extracellular space] <-> Oxalate [periplasm]
   Genes: WP_013162923.1 or WP_013163262.1

13. Protoheme transport irreversible out via diffusion (periplasm to extracellular)
   Protoheme [periplasm] -> Protoheme [extracellular space]

14. Toluene  outer membrane porin transport
   Toluene [extracellular space] <-> Toluene [periplasm]
   Genes: WP_013162923.1 or WP_013163262.1

Genes: WP_013162923.1, WP_013163262.1, WP_083774451.1

Subsystem: Transport, Outer Membrane